Organism: Dictyostelium purpureum. Proteins placed by automatic annotation (unreviewed entries).

Sub-pathway: glutathione from L-cysteine and L-glutamate
Step 1 of 2: glutamate--cysteine ligase (EC 6.3.2.2). Genes: DICPUDRAFT_96768 (F0ZB11)
  L-cysteine + L-glutamate + ATP = gamma-L-glutamyl-L-cysteine + ADP + phosphate + H(+) [RHEA:13285]
Step 2 of 2: glutathione synthase (EC 6.3.2.3). Genes: DICPUDRAFT_153877 (F0ZPZ0)
  gamma-L-glutamyl-L-cysteine + glycine + ATP = glutathione + ADP + phosphate + H(+) [RHEA:13557]

Pathway: glutathione biosynthesis (sulfur metabolism) in Dictyostelium purpureum.
